Organism: Pachyramphus minor. Proteins placed by automatic annotation (unreviewed entries).

Sub-pathway: IMP from hypoxanthine
Step 1 of 1: hypoxanthine phosphoribosyltransferase (EC 2.4.2.8). Genes: Hprt1 (PACMIN_R04920, A0A7K5DP87)
  GMP + diphosphate = guanine + 5-phospho-alpha-D-ribose 1-diphosphate [RHEA:25424]
  IMP + diphosphate = hypoxanthine + 5-phospho-alpha-D-ribose 1-diphosphate [RHEA:17973]

Not placed at a step:
Other members. Genes: Ampd3 (PACMIN_R01247, A0A7K5DK97), Ampd1 (PACMIN_R06049, A0A7K5DMG9)

Pathway: IMP biosynthesis via salvage pathway (purine metabolism) in Pachyramphus minor.
